Organism: Drosophila melanogaster

Inferred computationally, by protein orthology, from the curated human pathway; names of forms and residue numbers follow that pathway's proteins.

Steps, following the curated links (steps without a link are placed after those that make their inputs):

Reaction 1: GTP loading by Rheb
Inputs: GTP [cytosol] + RHEB:GDP [lysosomal membrane]
Outputs: RHEB:GTP [lysosomal membrane] + GDP [cytosol]
Where:
  RHEB:GDP = complex of RHEB(1-181), GDP
  RHEB:GTP = complex of RHEB(1-181), GTP
Evidence (PubMed): 15755954, 21157483
Follows, from another pathway: RHEB in mTORC1:RHEB:GTP hydrolyses GTP
Followed by: step 3
Leads on, in another pathway, to: RHEB in mTORC1:RHEB:GTP hydrolyses GTP

Reaction 2: Ragulator:Rag dimers:SLC38A9 bind mTORC1
Inputs: mTORC1 [cytosol] + Ragulator:RagA,B:GTP:RagC,D:GDP:SLC38A9 [lysosomal membrane]
Outputs: mTORC1:Ragulator:RagA,B:GTP:RagC,D:GDP:SLC38A9 [lysosomal membrane]
Where:
  mTORC1 = complex of Lst8, raptor, MTOR
  Ragulator:RagA,B:GTP:RagC,D:GDP:SLC38A9 = complex of Ragulator:RagA,B:GTP:RagC,D:GDP, Ghost homologue of SLC38A9
  Ragulator:RagA,B:GTP:RagC,D:GDP = complex of Ragulator, RagA,B:GTP:RagC,D:GDP
  Ragulator = complex of Lamtor1, Lamtor5, Lamtor2, Lamtor3, Lamtor4
  RagA,B:GTP:RagC,D:GDP = complex of RRAGA, RRAGB:GTP, RRAGC,RRAGD:GDP
  RRAGA, RRAGB:GTP = any of RRAGA:GTP, RRAGB:GTP
  RRAGA:GTP = complex of RagA-B(1-313), GTP
  RRAGB:GTP = complex of RagA-B(1-374), GTP
  RRAGC,RRAGD:GDP = any of RRAGC:GDP, RRAGD:GDP
  RRAGC:GDP = complex of RagC-D(2-399), GDP
  RRAGD:GDP = complex of RagC-D(1-400), GDP
  mTORC1:Ragulator:RagA,B:GTP:RagC,D:GDP:SLC38A9 = complex of mTORC1, Ragulator:RagA,B:GTP:RagC,D:GDP:SLC38A9
Evidence (PubMed): 20381137
Followed by: step 3

Reaction 3: Formation of active mTORC1 complex
Inputs: mTORC1:Ragulator:RagA,B:GTP:RagC,D:GDP:SLC38A9 + RHEB:GTP
Outputs: Active mTORC1 complex
Takes place in: lysosomal membrane
Where:
  Active mTORC1 complex = complex of mTORC1:Ragulator:RagA,B:GTP:RagC,D:GDP:SLC38A9, RHEB:GTP
Evidence (PubMed): 19239892, 19143636, 19272448, 21138990, 16226444, 17386266, 15755954, 24385483, 16262791, 19812304, 12150926, 15854902, 19143637
Followed by: step 4, step 7
Leads on, in another pathway, to: Phosphorylation of 4E-BP1 by activated mTORC1; mTORC1 phosphorylation of RPS6KB1 (S6K); Rheb in the MTORC1 complex hydrolyses GTP

Reaction 4: AKT1S1 (PRAS40) binds mTORC1
Inputs: PRAS40 [cytosol] + Active mTORC1 complex [lysosomal membrane]
Outputs: mTORC1:RHEB:GTP:AKT1S1 [lysosomal membrane]
Where:
  mTORC1:RHEB:GTP:AKT1S1 = complex of Active mTORC1 complex, PRAS40
Evidence (PubMed): 17386266, 17277771, 17517883, 17510057, 29236692, 12524439
Followed by: step 5

Reaction 5: Activated AKT phosphorylates AKT1S1 (PRAS40)
Inputs: ATP [cytosol] + mTORC1:RHEB:GTP:AKT1S1 [lysosomal membrane]
Outputs: phospho-PRAS40 {O-phospho-L-threonine at 246} [cytosol] + ADP [cytosol] + Active mTORC1 complex [lysosomal membrane]
Enzyme or catalyst: Active AKT [cytosol], protein serine/threonine kinase activity (active unit: Active AKT) (EC 2.7.11.-)
Where:
  Active AKT = any of p-T308,S473-AKT1 (Akt), p-T309,S474-AKT2 (Akt), p-T305,S472-AKT3 (Akt)
  p-T308,S473-AKT1 (Akt): with O-phospho-L-threonine at 308, O-phospho-L-serine at 473
  p-T309,S474-AKT2 (Akt): with O-phospho-L-threonine at 309, O-phospho-L-serine at 474
  p-T305,S472-AKT3 (Akt): with O-phospho-L-threonine at 305, O-phospho-L-serine at 472
Evidence (PubMed): 18372248, 31692069, 17386266, 17440074, 17277771, 17517883, 25961827, 12524439, 27349859, 34489430
Followed by: step 7
Leads on, in another pathway, to: Phosphorylation of 4E-BP1 by activated mTORC1; mTORC1 phosphorylation of RPS6KB1 (S6K)

Reaction 6: PGK1 phosphorylates AKT1S1
Inputs: ATP + PRAS40
Outputs: phospho-PRAS40 {O-phospho-L-threonine at 246} + ADP
Takes place in: cytosol
Enzyme or catalyst: PGK1 complex, protein serine/threonine kinase activity (active unit: PGK1) (EC 2.7.11.-)
Where:
  PGK1 complex = complex of Mg2+, PGK1
Evidence (PubMed): 35058442
Followed by: step 7

Reaction 7: mTORC1 phosphorylates AKT1S1
Inputs: 2 ATP + phospho-PRAS40 {O-phospho-L-threonine at 246}
Outputs: 2 ADP + phospho-PRAS40 {O-phospho-L-serine at 183, O-phospho-L-threonine at 246, O-phospho-L-serine at 221}
Takes place in: cytosol
Enzyme or catalyst: Active mTORC1 complex [lysosomal membrane], protein serine/threonine kinase activity (active unit: MTOR) (EC 2.7.11.-)
Evidence (PubMed): 18372248, 12151408, 24704832, 26876939, 17517883, 12524439, 23842089
Followed by: step 8

Reaction 8: Phosphorylated AKT1S1 binds YWHAB
Inputs: 14-3-3zeta(1-246) [cytosol] + phospho-PRAS40 {O-phospho-L-serine at 183, O-phospho-L-threonine at 246, O-phospho-L-serine at 221} [cytosol]
Outputs: p-S183,S221,T246-AKT1S1:YWHAB [lysosomal membrane]
Where:
  p-S183,S221,T246-AKT1S1:YWHAB = complex of 14-3-3zeta(1-246), phospho-PRAS40 {O-phospho-L-serine at 183, O-phospho-L-threonine at 246, O-phospho-L-serine at 221}
Evidence (PubMed): 12151408, 17517883, 12524439

Reaction 9: Rag dimer formation
Inputs: RRAGA, RRAGB:GTP + RRAGC,RRAGD:GDP
Outputs: RagA,B:GTP:RagC,D:GDP
Takes place in: cytosol
Evidence (PubMed): 9394008, 24385483, 19203585, 18497260, 23361334, 7499430, 11073942
Followed by: step 11

Reaction 10: Formation of Ragulator complex
Inputs: Lamtor1 + Lamtor5 + Lamtor2 + Lamtor3 + Lamtor4
Outputs: Ragulator
Takes place in: lysosomal membrane
Evidence (PubMed): 17195838, 22980980, 19177150, 12479806, 20381137
Followed by: step 11

Reaction 11: Ragulator binds Rag dimers
Inputs: Ragulator [lysosomal membrane] + RagA,B:GTP:RagC,D:GDP [cytosol]
Outputs: Ragulator:RagA,B:GTP:RagC,D:GDP [lysosomal membrane]
Evidence (PubMed): 20381137

Reaction 12: SLC38A9 transports L-Arg from lysosomal lumen to cytosol
Inputs: L-Arg [lysosomal lumen]
Outputs: L-Arg [cytosol]
Enzyme or catalyst: Ragulator:RagA,B:GTP:RagC,D:GDP:SLC38A9 [lysosomal membrane], amino acid transmembrane transporter activity
Where:
  L-Arg = L-argininium(1+)
Evidence (PubMed): 25963655, 25567906, 25561175

Participating genes (sub-pathways included) (28): 14-3-3zeta, AMPKalpha, Akt, Fkbp12, Lamtor1, Lamtor2, Lamtor3, Lamtor4, Lamtor5, Lst8, Nil, PRAS40, Pgk, RagA-B, RagC-D, Rheb, RpS6, S6k, SNF4Agamma, Thor, Tsc1, alc, alph, eIF4E1, eIF4G1, gig, mTor, raptor

Name of the pathway: MTOR signalling
Reactome R-DME-165159

Part of: Signaling Pathways
Child pathways:
- Energy dependent regulation of mTOR by LKB1-AMPK
- Inhibition of TSC complex formation by AKT (PKB)
- mTORC1-mediated signalling

Evidence (PubMed): 22500797, 21157483, 35316619, 31010692